A KEGG organism pathway
Organism: Enterococcus faecium Aus0085 (Prokaryotes > Bacteria > Bacilli > Enterococcus)
The steps and any description are KEGG's general ones. This genome's genes are matched to them by orthology.

[Reactions]
- Glycine => L-Serine. 5,10-Methylenetetrahydrofolate + Glycine + H2O <=> Tetrahydrofolate + L-Serine (R00945, EC 2.1.2.1). Catalysed by glycine hydroxymethyltransferase: glyA (EFAU085_02363).
- Glycine => Ammonia. Glycine + Tetrahydrofolate + NAD+ <=> 5,10-Methylenetetrahydrofolate + Ammonia + CO2 + NADH + H+ (R01221, EC 1.4.1.27). Catalysed by dihydrolipoyl dehydrogenase: pdhD (EFAU085_01255); glycine cleavage system H protein: EFAU085_00494.
- L-Glutamate => L-Glutamine. ATP + L-Glutamate + Ammonia <=> ADP + Orthophosphate + L-Glutamine (R00253, EC 6.3.1.2). Catalysed by glutamine synthetase: glnA (EFAU085_00640).
- D-Glycerate => 2-Phospho-D-glycerate. D-Glycerate + ATP <=> 2-Phospho-D-glycerate + ADP (R08572, EC 2.7.1.165). Catalysed by glycerate 2-kinase: EFAU085_00577, EFAU085_02879.
- 4-Hydroxy-2-oxoglutarate <=> Pyruvate + Glyoxylate (R00470, EC 4.1.3.42). Catalysed by 2-dehydro-3-deoxyphosphogluconate aldolase / (4S)-4-hydroxy-2-oxoglutarate aldolase: EFAU085_00211, EFAU085_01576.
- Ethylene glycol <=> Glycolaldehyde. Ethylene glycol + NAD+ <=> Glycolaldehyde + NADH + H+ (R01781, EC 1.1.1.77). Catalysed by lactaldehyde reductase: fucO (EFAU085_00209).

The pathway described above: Glyoxylate and dicarboxylate metabolism - Enterococcus faecium Aus0085
KEGG pathway efau00630
Class: Metabolism > Carbohydrate metabolism
